L-tryptophan biosynthesis in Microbacterium hatanonis

Class: Amino-acid biosynthesis. Proteins placed by automatic annotation (unreviewed entries).

Sub-pathway: L-tryptophan from chorismate
Step 2 of 5: anthranilate phosphoribosyltransferase (EC 2.4.2.18). Genes: trpD (FVP77_04580, A0A5C8I327)
  N-(5-phospho-beta-D-ribosyl)anthranilate + diphosphate = 5-phospho-alpha-D-ribose 1-diphosphate + anthranilate [RHEA:11768]
Step 4 of 5: indole-3-glycerol-phosphate synthase (EC 4.1.1.48). Genes: trpC (FVP77_05940, A0A5C8I1U7)
  1-(2-carboxyphenylamino)-1-deoxy-D-ribulose 5-phosphate + H(+) = (1S,2R)-1-C-(indol-3-yl)glycerol 3-phosphate + CO2 + H2O [RHEA:23476]
Step 5 of 5: tryptophan synthase (EC 4.2.1.20). Genes: trpB (FVP77_05935, A0A5C8I491), trpA (FVP77_05930, A0A5C8I4D1)
  (1S,2R)-1-C-(indol-3-yl)glycerol 3-phosphate + L-serine = D-glyceraldehyde 3-phosphate + L-tryptophan + H2O [RHEA:10532]
